Tricarboxylic acid cycle in Paracoccus aminovorans

Class: Carbohydrate metabolism. Proteins placed by automatic annotation (unreviewed entries).

Sub-pathway: isocitrate from oxaloacetate
Step 1 of 2: citrate synthase (unknown stereospecificity) (EC 2.3.3.16); citrate (Si)-synthase (EC 2.3.3.1). Genes: SAMN04488021_10341 (A0A1I2Y7W8)
  oxaloacetate + acetyl-CoA + H2O = citrate + CoA + H(+) [RHEA:16845]
Step 1 of 2: citrate synthase (unknown stereospecificity) (EC 2.3.3.16); citrate (Si)-synthase (EC 2.3.3.1); 2-methylcitrate synthase (EC 2.3.3.5). Genes: SAMN04488021_13423 (A0A1I3CXM6)
  oxaloacetate + acetyl-CoA + H2O = citrate + CoA + H(+) [RHEA:16845]
  propanoyl-CoA + oxaloacetate + H2O = (2S,3S)-2-methylcitrate + CoA + H(+) [RHEA:23780]
Step 2 of 2: aconitate hydratase (EC 4.2.1.3); 2-methylisocitrate dehydratase (EC 4.2.1.99). Genes: SAMN04488021_106107 (A0A1I2YYT4)
  citrate = D-threo-isocitrate [RHEA:10336]
  (2S,3R)-3-hydroxybutane-1,2,3-tricarboxylate = 2-methyl-cis-aconitate + H2O [RHEA:17941]

Sub-pathway: succinate from succinyl-CoA (ligase route)
Step 1 of 1: succinate--CoA ligase (ADP-forming) (EC 6.2.1.5); succinate--CoA ligase (GDP-forming) (EC 6.2.1.4). Genes: sucD (SAMN04488021_12222, A0A1I3BIB9), sucD (SAMN04488021_1654, A0A1I3F9G1)
  succinate + ATP + CoA = succinyl-CoA + ADP + phosphate [RHEA:17661]
  GTP + succinate + CoA = succinyl-CoA + GDP + phosphate [RHEA:22120]
Step 1 of 1: succinate--CoA ligase (ADP-forming) (EC 6.2.1.5); succinate--CoA ligase (GDP-forming) (EC 6.2.1.4); malate--CoA ligase (EC 6.2.1.9). Genes: sucC (SAMN04488021_12224, A0A1I3BIB2), sucC (SAMN04488021_1655, A0A1I3F9L6)
  succinate + ATP + CoA = succinyl-CoA + ADP + phosphate [RHEA:17661]
  GTP + succinate + CoA = succinyl-CoA + GDP + phosphate [RHEA:22120]
  (S)-malate + ATP + CoA = (S)-malyl-CoA + ADP + phosphate [RHEA:26193]

Sub-pathway: fumarate from succinate (eukaryal route)
Step 1 of 1: succinate dehydrogenase (EC 1.3.5.1). Genes: SAMN04488021_12233 (A0A1I3BIR6), SAMN04488021_12236 (A0A1I3BJ38)
  a quinone + succinate = fumarate + a quinol [RHEA:40523]

Sub-pathway: (S)-malate from fumarate
Step 1 of 1: fumarate hydratase (EC 4.2.1.2). Genes: fumC (SAMN04488021_10641, A0A1I2YVY8)
  (S)-malate = fumarate + H2O [RHEA:12460]

Not placed at a step:
Other members. Genes: SAMN04488021_12232 (A0A1I3BJC8)
